Phenylacetate degradation in Roseinatronobacter monicus

Class: Aromatic compound metabolism. Proteins placed by automatic annotation (unreviewed entries).

Member: phenylacetate--CoA ligase (EC 6.2.1.30). Genes: BD293_3644 (A0A543KIP2)
  2-phenylacetate + ATP + CoA = phenylacetyl-CoA + AMP + diphosphate [RHEA:20956]
